RNA polymerase in Martelella mediterranea DSM 17316 MACL11

Genome GCF_002043005.1 (Alphaproteobacteria); 7 of 16 orthologous groups present.

- RpoA, DNA-directed RNA polymerase, alpha subunit/40 kD subunit (COG0202): Mame_RS19820 (WP_018065589.1, 336 aa)
- RpoB, DNA-directed RNA polymerase, beta subunit/140 kD subunit (COG0085): Mame_RS20005 (WP_018065625.1, 1379 aa)
- RpoC, DNA-directed RNA polymerase, beta' subunit/160 kD subunit (COG0086): Mame_RS20000 (WP_018065624.1, 1404 aa)
- RpoD, DNA-directed RNA polymerase, sigma subunit (sigma70/sigma32) (COG0568): Mame_RS04495 (WP_018067480.1, 287 aa), Mame_RS07215 (WP_018065050.1, 305 aa), Mame_RS17175 (WP_018066561.1, 683 aa)
- RpoE, DNA-directed RNA polymerase specialized sigma subunit, sigma24 family (COG1595): Mame_RS05030 (WP_018064840.1, 264 aa), Mame_RS05040 (WP_257789098.1, 188 aa), Mame_RS10140 (WP_026173128.1, 290 aa), Mame_RS11810 (WP_018063722.1, 179 aa), Mame_RS14410 (WP_018063185.1, 163 aa), Mame_RS14725 (WP_018063250.1, 164 aa), Mame_RS22240 (WP_079921022.1, 168 aa)
- RpoN, DNA-directed RNA polymerase specialized sigma subunit, sigma54 homolog (COG1508): Mame_RS19665 (WP_026173601.1, 508 aa)
- RpoZ, DNA-directed RNA polymerase, subunit K/omega (COG1758): Mame_RS15420 (WP_018065975.1, 133 aa)
Not found in this genome: RpoE (COG3343), RpoEps (COG5503), RpoF (COG1460), FliA (COG1191), RPB5 (COG2012), RPB7 (COG1095), RPB9 (COG1594), RPB11 (COG1761), RPC10 (COG1996)
